Oxidative phosphorylation in Gracilimonas mengyeensis

Class: Energy metabolism. Proteins placed by automatic annotation (unreviewed entries).

Member: cytochrome-c oxidase (EC 7.1.1.9). Genes: SAMN06265219_102127 (A0A521BAH1)
  4 Fe(II)-[cytochrome c] + O2 + 8 H(+)(in) = 4 Fe(III)-[cytochrome c] + 2 H2O + 4 H(+)(out) [RHEA:11436]
